L-methionine biosynthesis via de novo pathway in Massilia cellulosiltytica

Class: Amino-acid biosynthesis. Proteins placed by automatic annotation (unreviewed entries).

Sub-pathway: L-homoserine from L-aspartate
Step 1 of 3: aspartate kinase (EC 2.7.2.4). Genes: GPY61_11710 (A0A7X3FZD7)
  L-aspartate + ATP = 4-phospho-L-aspartate + ADP [RHEA:23776]
Step 2 of 3: aspartate-semialdehyde dehydrogenase (EC 1.2.1.11). Genes: asd (GPY61_25680, A0A7X3K9R6)
  L-aspartate 4-semialdehyde + phosphate + NADP(+) = 4-phospho-L-aspartate + NADPH + H(+) [RHEA:24284]

Sub-pathway: L-methionine from L-homocysteine (MetE route)
Step 1 of 1: 5-methyltetrahydropteroyltriglutamate--homocysteine S-methyltransferase (EC 2.1.1.14). Genes: metE (GPY61_27590, A0A7X3G4T6)
  5-methyltetrahydropteroyltri-L-glutamate + L-homocysteine = tetrahydropteroyltri-L-glutamate + L-methionine [RHEA:21196]

Sub-pathway: L-methionine from L-homocysteine (MetH route)
Step 1 of 1: methionine synthase (EC 2.1.1.13). Genes: metH (GPY61_18930, A0A7X3K9F9)
  (6S)-5-methyl-5,6,7,8-tetrahydrofolate + L-homocysteine = (6S)-5,6,7,8-tetrahydrofolate + L-methionine [RHEA:11172]

Sub-pathway: O-succinyl-L-homoserine from L-homoserine
Step 1 of 1: homoserine O-succinyltransferase (EC 2.3.1.46). Genes: metXS (GPY61_19190, A0A7X3G1T5)
  L-homoserine + succinyl-CoA = O-succinyl-L-homoserine + CoA [RHEA:22008]

Not placed at a step:
Other members. Genes: GPY61_25900 (A0A7X3KA87)
